Organism: Virgibacillus necropolis. Proteins placed by automatic annotation (unreviewed entries).

Member: cytochrome-c oxidase (EC 7.1.1.9). Genes: ctaD (CFK40_02840, A0A221M8Q4), ctaD (CFK40_13105, A0A221MDY8)
  4 Fe(II)-[cytochrome c] + O2 + 8 H(+)(in) = 4 Fe(III)-[cytochrome c] + 2 H2O + 4 H(+)(out) [RHEA:11436]
Member: cytochrome-c oxidase (EC 7.1.1.9). Genes: qoxB (CFK40_14375, A0A221MEQ6)
  4 Fe(II)-[cytochrome c] + O2 + 8 H(+)(in) = 4 Fe(III)-[cytochrome c] + 2 H2O + 4 H(+)(out) [RHEA:11436]
  2 a quinol + O2 = 2 a quinone + 2 H2O [RHEA:55376]

Pathway: oxidative phosphorylation (energy metabolism) in Virgibacillus necropolis.
